(S)-allantoin degradation in Dothistroma septosporum NZE10

Class: Nitrogen metabolism. Proteins placed by automatic annotation (unreviewed entries).

Sub-pathway: allantoate from (S)-allantoin
Step 1 of 1: allantoinase (EC 3.5.2.5). Genes: DOTSEDRAFT_175640 (N1PK73)
  (S)-allantoin + H2O = allantoate + H(+) [RHEA:17029]
